Organism: Oryza meyeriana var. granulata. Proteins placed by automatic annotation (unreviewed entries).

Sub-pathway: lipid IV(A) from (3R)-3-hydroxytetradecanoyl-[acyl-carrier-protein] and UDP-N-acetyl-alpha-D-glucosamine
Step 2 of 6: UDP-3-O-acyl-N-acetylglucosamine deacetylase (EC 3.5.1.108). Genes: E2562_015275 (A0A6G1DIE9)
  a UDP-3-O-[(3R)-3-hydroxyacyl]-N-acetyl-alpha-D-glucosamine + H2O = a UDP-3-O-[(3R)-3-hydroxyacyl]-alpha-D-glucosamine + acetate [RHEA:67816]

Not placed at a step:
Other members. Genes: E2562_004614 (A0A6G1F3P9)

Pathway: lipid IV(A) biosynthesis (glycolipid biosynthesis) in Oryza meyeriana var. granulata.
